Organism: Tuwongella immobilis, genome GCF_901538355.1 (Planctomycetota); 7 of 8 orthologous groups of one pathway present.

- UbiE, Ubiquinone/menaquinone biosynthesis C-methylase UbiE/MenG (COG2226): GMBLW1_RS00235 (WP_162655819.1, 247 aa), GMBLW1_RS04545 (WP_162656697.1, 222 aa), GMBLW1_RS04705 (WP_162656724.1, 352 aa), GMBLW1_RS06860 (WP_162657192.1, 267 aa), GMBLW1_RS09885 (WP_232056075.1, 264 aa), GMBLW1_RS16260 (WP_232056239.1, 400 aa), GMBLW1_RS19295 (WP_162659546.1, 258 aa), GMBLW1_RS19355 (WP_162659555.1, 273 aa), GMBLW1_RS19705 (WP_162659619.1, 288 aa), GMBLW1_RS24005 (WP_162660500.1, 257 aa), GMBLW1_RS24485 (WP_162660589.1, 257 aa), GMBLW1_RS25295 (WP_162660861.1, 246 aa), GMBLW1_RS25680 (WP_162660996.1, 328 aa)
- CypX, Cytochrome P450 (COG2124; EC 1.14.14.46): GMBLW1_RS05450 (WP_162656901.1, 445 aa)
  a C2-C8-saturated long-chain fatty acyl-[ACP] + 2 reduced [flavodoxin] + 3 O2 = 6-carboxyhexanoyl-[ACP] + a fatty aldehyde + 2 oxidized [flavodoxin] + 3 H2O + 3 H(+)
- BioF, 7-keto-8-aminopelargonate synthetase (COG0156; EC 2.3.1.47): GMBLW1_RS03245 (WP_162656460.1, 397 aa), GMBLW1_RS19505 (WP_162659582.1, 392 aa)
  6-carboxyhexanoyl-[ACP] + L-alanine + H(+) = (8S)-8-amino-7-oxononanoate + holo-[ACP] + CO2
- BioA, Adenosylmethionine-8-amino-7-oxononanoate aminotransferase (COG0161; EC 2.6.1.62): GMBLW1_RS01815 (WP_197740637.1, 468 aa), GMBLW1_RS13680 (WP_162658407.1, 457 aa)
  (8S)-8-amino-7-oxononanoate + S-adenosyl-L-methionine = S-adenosyl-4-methylsulfanyl-2-oxobutanoate + (7R,8S)-7,8-diammoniononanoate
- BioD, Dethiobiotin synthetase (COG0132; EC 6.3.3.3): GMBLW1_RS13675 (WP_162658406.1, 241 aa)
  (7R,8S)-7,8-diammoniononanoate + CO2 + ATP = (4R,5S)-dethiobiotin + ADP + phosphate + 3 H(+)
- BioB, Biotin synthase (COG0502; EC 2.8.1.6): GMBLW1_RS19495 (WP_162659580.1, 365 aa)
  (4R,5S)-dethiobiotin + (sulfur carrier)-SH + 2 reduced [2Fe-2S]-[ferredoxin] + 2 S-adenosyl-L-methionine = (sulfur carrier)-H + biotin + 2 5'-deoxyadenosine + 2 L-methionine + 2 oxidized [2Fe-2S]-[ferredoxin]
- BirA2, Biotin-protein ligase (COG0340; EC 6.3.4.15): GMBLW1_RS20225 (WP_162659709.1, 260 aa)
  biotin + L-lysyl-[protein] + ATP = N(6)-biotinyl-L-lysyl-[protein] + AMP + diphosphate + H(+)
Not found in this genome: BioW (COG1424)

Pathway or system: Biotin biosynthesis.
